Tetrahydrobiopterin metabolism in Bacillus subtilis subsp subtilis 516 BAMY 102 633920 16710904
Subsystem of AGORA2 Bacillus subtilis subsp subtilis 516 BAMY 102 633920 16710904, a genome-scale metabolic model of Bacillus subtilis subsp subtilis 516 BAMY 102 633920 16710904, version 2.01. It holds 3 reactions and 6 genes.

- 6,7-dihydrobiopterin + H+ + NADH -> NAD+ + 5,6,7,8-tetrahydrobiopterin in the cytosol. 6, 7-Dihydropteridine Reductase (EC 1.5.1.34), encoded by ADB62_RS16730 or ADB62_RS06575 or ADB62_RS08820 or ADB62_RS06480. MetaNetX MNXR97436.
- GTP + H2O -> 7,8-dihydroneopterin 3-triphosphate(4-) + Formate + H+ in the cytosol. GTP Cyclohydrolase I (EC 3.5.4.16), encoded by ADB62_RS18445 or ADB62_RS03975. Rhea 17476; KEGG R00424; MetaNetX MNXR100453.
- 6,7-dihydrobiopterin + H+ + NADPH -> NADP+ + 5,6,7,8-tetrahydrobiopterin in the cytosol. NADPH:6, 7-Dihydropteridine Oxidoreductase Ec:1.5.1.34, encoded by ADB62_RS16730 or ADB62_RS08820 or ADB62_RS06575 or ADB62_RS06480. MetaNetX MNXR105334.